A KEGG organism pathway
Organism: Atlantibacter hermannii (Prokaryotes > Bacteria > Enterobacteria > Atlantibacter)
Projected from a reference pathway through KEGG orthologs, so not all of it need apply to this organism.

Reaction sequence 1
(1) UDP-glucose => UDP-glucuronate. UDP-glucose + H2O + 2 NAD+ <=> UDP-glucuronate + 2 NADH + 2 H+ (R00286, EC 1.1.1.22). Catalysed by UDPglucose 6-dehydrogenase: tuaD (NCTC12129_02956).
(2) UDP-glucuronate <=> UDP-D-galacturonate (R01385, EC 5.1.3.6). Catalysed by UDP-glucuronate 4-epimerase: vipB (NCTC12129_02955).

Further reactions
* D-Glucuronate <=> L-Gulonate. L-Gulonate + NADP+ <=> D-Glucuronate + NADPH + H+ (R01481, EC 1.1.1.2). Catalysed by alcohol dehydrogenase (NADP+): dkgA_2 (NCTC12129_03662).
* Ascorbate => L-Ascorbate 6-phosphate. Protein N(pi)-phospho-L-histidine + Ascorbate <=> Protein histidine + L-Ascorbate 6-phosphate (R07671, EC 2.7.1.194). Catalysed by ascorbate PTS system EIIA or EIIAB component: ulaC (NCTC12129_02543); ascorbate PTS system EIIB component: ulaB (NCTC12129_02544); ascorbate PTS system EIIC component: ulaA (NCTC12129_02545).
* L-Ribulose 5-phosphate <=> D-Xylulose 5-phosphate (R05850, EC 5.1.3.4). Catalysed by L-ribulose-5-phosphate 4-epimerase: araD_2 (NCTC12129_04201).
* D-Glucarate <=> 5-Dehydro-4-deoxy-D-glucarate. D-Glucarate <=> 5-Dehydro-4-deoxy-D-glucarate + H2O (R02752, EC 4.2.1.40). Catalysed by glucarate dehydratase: gudD (NCTC12129_03976).
* 5-Dehydro-4-deoxy-D-glucarate <=> 2-Hydroxy-3-oxopropanoate + Pyruvate. 5-Dehydro-4-deoxy-D-glucarate <=> Pyruvate + 2-Hydroxy-3-oxopropanoate (R02754, EC 4.1.2.20). Catalysed by 2-dehydro-3-deoxyglucarate aldolase: garL (NCTC12129_04312).
* 2-Hydroxy-3-oxopropanoate + Pyruvate <=> 2-Dehydro-3-deoxy-D-glucarate (R03277, EC 4.1.2.20). Catalysed by 2-dehydro-3-deoxyglucarate aldolase: garL.
* D-Glucarate <=> 2-Dehydro-3-deoxy-D-glucarate. D-Glucarate <=> 2-Dehydro-3-deoxy-D-glucarate + H2O (R08056, EC 4.2.1.40). Catalysed by glucarate dehydratase: gudD.

Name of this pathway: Ascorbate and aldarate metabolism - Atlantibacter hermannii
KEGG pathway ahn00053
Class: Metabolism > Carbohydrate metabolism

Modules complete in this genome
* UDP-GlcA/GalA biosynthesis, UDP-Glc => UDP-GlcA => UDP-GalA (M00999)
